Cholesterol biosynthesis 1 (Bloch pathway) in Mus caroli
Subsystem of 10089 (GEMsforTrophicLevels), a genome-scale metabolic model of Mus caroli. It holds 27 reactions and 17 genes.

1. HMR_1440, EC 1.1.1.34
   2 H+ + HMG-CoA + 2 NADPH → (R)-mevalonate + CoA + 2 NADP+  (cytosol)
   Genes: Hmgcr
   Evidence: PMID 10698924, 11108725, 12454262, 3745272, 3883347

2. HMR_1445, EC 2.7.1.36
   (R)-mevalonate + ATP → (R)-5-phosphomevalonate + ADP + H+  (cytosol)
   Genes: Mvk
   Evidence: PMID 1377680, 14730012, 11108725, 11111075, 12121718, 17180682, 7904598

3. HMR_1448, EC 2.7.4.2
   (R)-5-diphosphomevalonate + ADP ⇌ (R)-5-phosphomevalonate + ATP  (cytosol)
   Genes: Pmvk
   Evidence: PMID 16519518, 14729858, 10191291, 11108725, 12121718, 17180682, 8663599

4. HMR_1454, EC 5.3.3.2
   isopentenyl-pPP → dimethylallyl-PP  (cytosol)
   Genes: LOC110307981
   Evidence: PMID 8806705, 11108725, 12121718, 17180682

5. Farnesyl-Diphosphate:Farnesyl-Diphosphate Farnesyltransferase (HMR_1465), EC 2.5.1.21
   PPi + presqualene-PP ⇌ 2 farnesyl-PP  (cytosol)
   Genes: Fdft1
   Evidence: PMID 10896663, 11108725, 1527001, 17180682, 7864626, 8509416

6. Presqualene-Diphosphate Diphosphate-Lyase (Reducing, Squalene-Forming) (HMR_1467), EC 2.5.1.21
   H+ + NADPH + presqualene-PP → NADP+ + PPi + squalene  (cytosol)
   Genes: Fdft1
   Evidence: PMID 10896663, 10449533, 1527001, 7864626, 8509416

7. HMR_1470, EC 1.14.13.132
   H+ + NADPH + O2 + squalene → H2O + NADP+ + squalene 2,3-oxide  (cytosol)
   Genes: Sqle
   Evidence: PMID 10666321, 10484604, 11108725, 7946524, 8993542

8. HMR_1473, EC 5.4.99.7
   squalene 2,3-oxide → lanosterol  (cytosol)
   Genes: Lss
   Evidence: PMID 8593458, 5918048, 10484604, 11108725, 7639730, 7946524, 8993542

9. Sterol 14Alpha-Demethylase (HMR_1477), EC 1.14.13.70
   H+ + lanosterol + NADPH + O2 → 4,4-dimethyl-14alpha-hydroxymethyl-5alpha-cholesta-8,24-dien-3beta-ol + H2O + NADP+  (cytosol)
   Genes: MGP_CAROLIEiJ_G0026940

10. Sterol 14Alpha-Demethylase (HMR_1478), EC 1.14.13.70
   4,4-dimethyl-14alpha-hydroxymethyl-5alpha-cholesta-8,24-dien-3beta-ol + H+ + NADPH + O2 → 4,4-dimethyl-14alpha-formyl-5alpha-cholesta-8,24-dien-3beta-ol + 2 H2O + NADP+  (cytosol)
   Genes: MGP_CAROLIEiJ_G0026940

11. Sterol 14Alpha-Demethylase (HMR_1479), EC 1.14.13.70
   4,4-dimethyl-14alpha-formyl-5alpha-cholesta-8,24-dien-3beta-ol + NADPH + O2 → 4,4-dimethyl-5alpha-cholesta-8,14,24-trien-3beta-ol + formate + H2O + NADP+  (cytosol)
   Genes: MGP_CAROLIEiJ_G0026940
   Evidence: PMID 11111101

12. HMR_1484, EC 1.3.1.70
   4,4-dimethyl-5alpha-cholesta-8,14,24-trien-3beta-ol + H+ + NADPH → 14-demethyllanosterol + NADP+  (cytosol)
   Genes: Lbr or Tm7sf2
   Evidence: PMID 16784888, 11969204, 7946524

13. Methylsterol Monooxygenase (HMR_1490), EC 1.14.13.72
   14-demethyllanosterol + H+ + NADPH + O2 → 4alpha-hydroxymethyl-4beta-methyl-5alpha-cholesta-8,24-dien-3beta-ol + H2O + NADP+  (cytosol)
   Genes: Msmo1

14. Methylsterol Monooxygenase (HMR_1493), EC 1.14.13.72
   4alpha-hydroxymethyl-4beta-methyl-5alpha-cholesta-8,24-dien-3beta-ol + H+ + NADPH + O2 → 4alpha-formyl-4beta-methyl-5alpha-cholesta-8,24-dien-3beta-ol + 2 H2O + NADP+  (cytosol)
   Genes: Msmo1

15. Methylsterol Monooxygenase (HMR_1494), EC 1.14.13.72
   4alpha-formyl-4beta-methyl-5alpha-cholesta-8,24-dien-3beta-ol + H+ + NADPH + O2 → 4alpha-carboxy-4beta-methyl-5alpha-cholesta-8,24-dien-3beta-ol + H2O + NADP+  (cytosol)
   Genes: Msmo1

16. 3Beta-Hydroxysteroid-4Alpha-Carboxylate 3-Dehydrogenase (Decarboxylating) (HMR_1495), EC 1.1.1.170
   4alpha-carboxy-4beta-methyl-5alpha-cholesta-8,24-dien-3beta-ol + NADP+ → 3-keto-4-methylzymosterol + CO2 + H+ + NADPH  (cytosol)
   Genes: Nsdhl
   Evidence: PMID 10369263, 11969204, 12837764, 14506130, 7946524

17. 3Beta-Hydroxysteroid 3-Dehydrogenase (HMR_1500), EC 1.1.1.270
   3-keto-4-methylzymosterol + 3 H+ + NADP+ ⇌ 4alpha-methylzymosterol + NADPH  (cytosol)
   Genes: Hsd17b7
   Evidence: PMID 11969204, 10544267, 12732193, 12829805

18. Methylsterol Monooxygenase (HMR_1502), EC 1.14.13.72
   4alpha-methylzymosterol + H+ + NADPH + O2 → 4alpha-hydroxymethyl-5alpha-cholesta-8,24-dien-3beta-ol + H2O + NADP+  (cytosol)
   Genes: Msmo1

19. Methylsterol Monooxygenase (HMR_1503), EC 1.14.13.72
   4alpha-hydroxymethyl-5alpha-cholesta-8,24-dien-3beta-ol + H+ + NADPH + O2 → 4alpha-formyl-5alpha-cholesta-8,24-dien-3beta-ol + 2 H2O + NADP+  (cytosol)
   Genes: Msmo1

20. Methylsterol Monooxygenase (HMR_1504), EC 1.14.13.72
   4alpha-formyl-5alpha-cholesta-8,24-dien-3beta-ol + H+ + NADPH + O2 → 4alpha-carboxy-5alpha-cholesta-8,24-dien-3beta-ol + H2O + NADP+  (cytosol)
   Genes: Msmo1

21. 3Beta-Hydroxysteroid-4Alpha-Carboxylate 3-Dehydrogenase (Decarboxylating) (HMR_1505), EC 1.1.1.170
   4alpha-carboxy-5alpha-cholesta-8,24-dien-3beta-ol + NADP+ → 5alpha-cholesta-8,24-dien-3-one + CO2 + H+ + NADPH  (cytosol)
   Genes: Nsdhl
   Evidence: PMID 14506130

22. 3Beta-Hydroxysteroid 3-Dehydrogenase (HMR_1509), EC 1.1.1.270
   5alpha-cholesta-8,24-dien-3-one + H+ + NADPH → NADP+ + zymosterol  (cytosol)
   Genes: Hsd17b7
   Evidence: PMID 11969204

23. HMR_1512, EC 5.3.3.5
   zymosterol → 5alpha-cholesta-7,24-dien-3beta-ol  (cytosol)
   Genes: Ebp
   Evidence: PMID 10391218, 10391219, 12133002, 2422166, 7946524

24. HMR 1516 (HMR_1516), EC 1.14.21.6
   5alpha-cholesta-7,24-dien-3beta-ol + H+ + NADPH + O2 → 7-dehydrodesmosterol + 2 H2O + NADP+  (cytosol)
   Genes: Sc5d
   Evidence: PMID 12189593, 12812989, 11969204

25. HMR_1519, EC 1.3.1.21
   7-dehydrodesmosterol + H+ + NADPH → desmosterol + NADP+  (cytosol)
   Genes: Dhcr7
   Evidence: PMID 9465114, 15670717, 11111101

26. HMR_1526, EC 1.3.1.72
   desmosterol + H+ + NADPH → cholesterol + NADP+  (cytosol)
   Genes: Dhcr24
   Evidence: PMID 11519011, 15670717, 7946524, 9465114

27. HMR_1496, EC 1.1.1.170
   4alpha-carboxy-4beta-methyl-5alpha-cholesta-8,24-dien-3beta-ol + NAD+ → 3-keto-4-methylzymosterol + CO2 + H+ + NADH  (cytosol)
   Genes: Nsdhl
   Evidence: PMID 14506130, 10369263, 11969204, 12837764, 7946524